Nutrient uptake > nitrogen assimilation > ammonium assimilation > glutamate synthase activities > Fd-dependent glutamate synthase (Fd-GOGAT)
Spirodela polyrhiza, MapMan bin assignment (MapMan store resource 545)

Identifier: 25.1.4.2.1
Parent bin: Nutrient uptake > nitrogen assimilation > ammonium assimilation > glutamate synthase activities

Genes assigned to this bin (2):
- spipo19g0013900
- spipo3g0061400
